Pantothenate/CoA biosynthesis in Phycisphaera mikurensis NBRC 102666

Genome GCF_000284115.1 (Planctomycetota); 5 of 13 orthologous groups present.

- PanB, Ketopantoate hydroxymethyltransferase (COG0413; EC 2.1.2.11): PSMK_RS03575 (WP_014436133.1, 281 aa)
- PanC, Pantothenate synthetase (pantoate--beta-alanine ligase, AMP-forming) (COG0414; EC 6.3.2.1): PSMK_RS02670 (WP_014435945.1, 293 aa)
- CoaBC, Phosphopantothenoylcysteine synthetase (COG0452; EC 4.1.1.36;EC 6.3.2.5): PSMK_RS02340 (WP_014435875.1, 216 aa), PSMK_RS05305 (WP_014436492.1, 192 aa)
- CoaD, Phosphopantetheine adenylyltransferase (COG0669; EC 2.7.7.3): PSMK_RS10230 (WP_154661858.1, 193 aa)
- CoaE, Dephospho-CoA kinase (COG0237; EC 2.7.1.24): PSMK_RS03470 (WP_014436114.1, 205 aa)
Not found in this genome: PanE (COG1893), PanD (COG0853), GadA (COG0076), aPPS (COG1701), CoaA (COG1072), PanK (COG5146), PoK (COG1829), CAB4 (COG1019)
